cytokinins degradation

Organism: Kalanchoe fedtschenkoi
Source: KfedtschenkoiCyc enzyme list, placed on PMN pathways by enzyme name (computationally predicted pathway/genome database)

Reaction steps:
1. trans-zeatin riboside + H2O + FAD + H+ => adenosine + 3-methyl-4-trans-hydroxy-2-butenal + FADH2 (EC 1.5.99; RXN-4681)
   no enzyme is linked to this step in the database
2. cis-zeatin + H2O + FAD + H+ => 3-methyl-4-cis-hydroxy-2-butenal + adenine + FADH2 (EC 1.5.99; RXN-4662)
   no enzyme is linked to this step in the database
3. trans-zeatin + H2O + FAD + H+ => adenine + 3-methyl-4-trans-hydroxy-2-butenal + FADH2 (EC 1.5.99; RXN-4661)
   no enzyme is linked to this step in the database
4. isopentenyl adenosine + H2O + FAD + H+ => adenosine + 3-methylbut-2-enal + FADH2 (EC 1.5.99; RXN-4641)
   no enzyme is linked to this step in the database
5. N6-dimethylallyladenine + FAD + H2O + H+ => 3-methylbut-2-enal + adenine + FADH2 (EC 1.5.99; RXN-4621)
   enzyme: isopentenyladenine:FAD oxidoreductase, encoded by Kaladp0515s0089, Kaladp0003s0042

Genes (2): Kaladp0515s0089, Kaladp0003s0042

Identifier: PWY-2841
Synonyms: Cytokinins oxidation
Pathway class: Cytokinin Degradation; Metabolic Clusters
Evidence in the reference record: author statement, experimental
References: PMID 11154345, 12721786

Summary (from the reference record of this pathway):
Cytokinins, which are N6-substituted purine derivatives, are a class of plant hormones that plays important physiological roles in plants, from promotion of cell division, to release of lateral buds from apical dominance or delay of senescence. Cytokinin homeostasis is regulated by the rate of biosynthesis, import, conjugation (mainly in the form of glycosides) and degradation. Cytokinins are irreversibly degraded by cytokinin oxidases which catalyse cleavage of the N6-isopentenyl-side chain resulting in formation of adenine-type compounds. Cytokinins isopentenyladenine, zeatins and their ribosides are cleaved in a single enzymatic step by oxidative side chain cleavage. This activity has been recorded in many plants and is thought to plant a key role in controlling cytokinin levels in plants.
